Transport, Inner Membrane in Entomoplasma somnilux ATCC 49194
Subsystem of EMBL GEMs Entomoplasma somnilux ATCC 49194, a genome-scale metabolic model of Entomoplasma somnilux ATCC 49194. It holds 44 reactions and 4 genes.
The model file names no subsystems; reactions are grouped by the subsystem or pathway that their identifiers have in BiGG, VMH, KEGG or MetaCyc, so a group may be only a fragment of its pathway.

- 2-dodecanoyl-sn-glycerol 3-phosphate [periplasm] → 2-dodecanoyl-sn-glycerol 3-phosphate [cytosol]. 2-Acyl-sn-glycero-3-phosphatidate (n-C12:0) transporter via facilitated diffusion (periplasm), no gene assigned.
- 2-tetradecanoyl-sn-glycerol 3-phosphate [periplasm] → 2-tetradecanoyl-sn-glycerol 3-phosphate [cytosol]. 2-Acyl-sn-glycero-3-phosphatidate (n-C14:0) transporter via facilitated diffusion (periplasm), no gene assigned.
- 2-hexadecanoyl-sn-glycerol 3-phosphate [periplasm] → 2-hexadecanoyl-sn-glycerol 3-phosphate [cytosol]. 2-Acyl-sn-glycero-3-phosphatidate (n-C16:0) transporter via facilitated diffusion (periplasm), no gene assigned.
- 2-hexadec-9-enoyl-sn-glycerol 3-phosphate [periplasm] → 2-hexadec-9-enoyl-sn-glycerol 3-phosphate [cytosol]. 2-Acyl-sn-glycero-3-phosphatidate (n-C16:1) transporter via facilitated diffusion (periplasm), no gene assigned.
- 2-octadecanoyl-sn-glycerol 3-phosphate [periplasm] → 2-octadecanoyl-sn-glycerol 3-phosphate [cytosol]. 2-Acyl-sn-glycero-3-phosphatidate (n-C18:0) transporter via facilitated diffusion (periplasm), no gene assigned.
- 2-octadec-11-enoyl-sn-glycerol 3-phosphate [periplasm] → 2-octadec-11-enoyl-sn-glycerol 3-phosphate [cytosol]. 2-Acyl-sn-glycero-3-phosphatidate (n-C18:1) transporter via facilitated diffusion (periplasm), no gene assigned.
- 2-Acyl-sn-glycero-3-phosphoethanolamine (n-C12:0) [periplasm] → 2-Acyl-sn-glycero-3-phosphoethanolamine (n-C12:0) [cytosol]. 2-Acyl-sn-glycero-3-phosphoethanolamine (n-C12:0) transporter via facilitated diffusion (periplasm), no gene assigned.
- 2-Acyl-sn-glycero-3-phosphoethanolamine (n-C14:0) [periplasm] → 2-Acyl-sn-glycero-3-phosphoethanolamine (n-C14:0) [cytosol]. 2-Acyl-sn-glycero-3-phosphoethanolamine (n-C14:0) transporter via facilitated diffusion (periplasm), no gene assigned.
- 2-Acyl-sn-glycero-3-phosphoethanolamine (n-C14:1) [periplasm] → 2-Acyl-sn-glycero-3-phosphoethanolamine (n-C14:1) [cytosol]. 2-Acyl-sn-glycero-3-phosphoethanolamine (n-C14:1) transporter via facilitated diffusion (periplasm), no gene assigned.
- 2-Acyl-sn-glycero-3-phosphoethanolamine (n-C16:0) [periplasm] → 2-Acyl-sn-glycero-3-phosphoethanolamine (n-C16:0) [cytosol]. 2-Acyl-sn-glycero-3-phosphoethanolamine (n-C16:0) transporter via facilitated diffusion (periplasm), no gene assigned.
- 2-Acyl-sn-glycero-3-phosphoethanolamine (n-C16:1) [periplasm] → 2-Acyl-sn-glycero-3-phosphoethanolamine (n-C16:1) [cytosol]. 2-Acyl-sn-glycero-3-phosphoethanolamine (n-C16:1) transporter via facilitated diffusion (periplasm), no gene assigned.
- 2-Acyl-sn-glycero-3-phosphoethanolamine (n-C18:0) [periplasm] → 2-Acyl-sn-glycero-3-phosphoethanolamine (n-C18:0) [cytosol]. 2-Acyl-sn-glycero-3-phosphoethanolamine (n-C18:0) transporter via facilitated diffusion (periplasm), no gene assigned.
- 2-Acyl-sn-glycero-3-phosphoethanolamine (n-C18:1) [periplasm] → 2-Acyl-sn-glycero-3-phosphoethanolamine (n-C18:1) [cytosol]. 2-Acyl-sn-glycero-3-phosphoethanolamine (n-C18:1) transporter via facilitated diffusion (periplasm), no gene assigned.
- 2-Acyl-sn-glycero-3-phosphoglycerol (n-C14:1) [periplasm] → 2-Acyl-sn-glycero-3-phosphoglycerol (n-C14:1) [cytosol]. 2-Acyl-sn-glycero-3-phosphoglycerol (n-C14:1) transporter via facilitated diffusion (periplasm), no gene assigned.
- H+ [periplasm] + 4-Hydroxybenzaldehyde [periplasm] → H+ [cytosol] + 4-Hydroxybenzaldehyde [cytosol]. 4-hydroxybenzoaldehyde transport in via proton symport  (periplasm), no gene assigned.
- Aminoimidazole-riboside [periplasm] ⇌ Aminoimidazole-riboside [cytosol]. Aminoimidazole riboside facilitated transport periplasm, no gene assigned.
- L-Aspartate [periplasm] + H+ [periplasm] → L-Aspartate [cytosol] + H+ [cytosol]. L-aspartate transport in via proton symport (periplasm), no gene assigned.
- H+ [periplasm] + Benzaldehyde [periplasm] → H+ [cytosol] + Benzaldehyde [cytosol]. Benzaldehyde transport in via proton symport (periplasm), no gene assigned.
- ATP [cytosol] + H2O [cytosol] + Calcium [periplasm] → ADP [cytosol] + Calcium [cytosol] + H+ [cytosol] + Phosphate [cytosol]. Calcium transport via ABC system (periplasm) (EC 3.6.3.8), encoded by WP_024863294.1.
- H2O [periplasm] ⇌ H2O [cytosol]. H2O transport via diffusion (periplasm), spontaneous (no gene).
- H2 [periplasm] ⇌ H2 [cytosol]. Hydrogen transport diffusion (periplasm), spontaneous (no gene).
- ATP [cytosol] + H2O [cytosol] + L-Histidine [periplasm] → ADP [cytosol] + H+ [cytosol] + L-Histidine [cytosol] + Phosphate [cytosol]. L-histidine transport via ABC system (periplasm) (EC 3.6.3.21), no gene assigned.
- H+ [periplasm] + Indole [periplasm] ⇌ H+ [cytosol] + Indole [cytosol]. Indole transport via proton symport, reversible (periplasm), no gene assigned.
- Melibiose [cytosol] + H+ [periplasm] → H+ [cytosol] + Melibiose [periplasm]. Melibiose transport in via antiport (periplasm), no gene assigned.
- ATP [cytosol] + H2O [cytosol] + 1,2-didodecanoyl-sn-glycerol 3-phosphate [cytosol] → ADP [cytosol] + H+ [cytosol] + Phosphate [cytosol] + 1,2-didodecanoyl-sn-glycerol 3-phosphate [periplasm]. Phosphatidate transport via ABC system (n-C12:0, periplasm), encoded by WP_034942330.1 or WP_051445529.1.
- ATP [cytosol] + H2O [cytosol] + 1,2-ditetradecanoyl-sn-glycerol 3-phosphate [cytosol] → ADP [cytosol] + H+ [cytosol] + Phosphate [cytosol] + 1,2-ditetradecanoyl-sn-glycerol 3-phosphate [periplasm]. Phosphatidate transport via ABC system (n-C14:0, periplasm), encoded by WP_034942330.1 or WP_051445529.1.
- ATP [cytosol] + H2O [cytosol] + 1,2-dihexadecanoyl-sn-glycerol 3-phosphate [cytosol] → ADP [cytosol] + H+ [cytosol] + Phosphate [cytosol] + 1,2-dihexadecanoyl-sn-glycerol 3-phosphate [periplasm]. Phosphatidate transport via ABC system (n-C16:0, periplasm), encoded by WP_034942330.1 or WP_051445529.1.
- ATP [cytosol] + H2O [cytosol] + 1,2-dihexadec-9-enoyl-sn-glycerol 3-phosphate [cytosol] → ADP [cytosol] + H+ [cytosol] + Phosphate [cytosol] + 1,2-dihexadec-9-enoyl-sn-glycerol 3-phosphate [periplasm]. Phosphatidate transport via ABC system (n-C16:1, periplasm), encoded by WP_034942330.1 or WP_051445529.1.
- ATP [cytosol] + H2O [cytosol] + 1,2-dioctadecanoyl-sn-glycerol 3-phosphate [cytosol] → ADP [cytosol] + H+ [cytosol] + Phosphate [cytosol] + 1,2-dioctadecanoyl-sn-glycerol 3-phosphate [periplasm]. Phosphatidate transport via ABC system (n-C18:0, periplasm), encoded by WP_034942330.1 or WP_051445529.1.
- ATP [cytosol] + H2O [cytosol] + 1,2-dioctadec-11-enoyl-sn-glycerol 3-phosphate [cytosol] → ADP [cytosol] + H+ [cytosol] + Phosphate [cytosol] + 1,2-dioctadec-11-enoyl-sn-glycerol 3-phosphate [periplasm]. Phosphatidate transport via ABC system (n-C18:1, periplasm), encoded by WP_034942330.1 or WP_051445529.1.
- ATP [cytosol] + H2O [cytosol] + Phosphatidylethanolamine (didodecanoyl, n-C12:0) [cytosol] → ADP [cytosol] + H+ [cytosol] + Phosphate [cytosol] + Phosphatidylethanolamine (didodecanoyl, n-C12:0) [periplasm]. Phosphatidylethanolamine transport via ABC system (n-C12:0, periplasm), encoded by WP_034942330.1 or WP_051445529.1.
- ATP [cytosol] + H2O [cytosol] + Phosphatidylethanolamine (ditetradecanoyl, n-C14:0) [cytosol] → ADP [cytosol] + H+ [cytosol] + Phosphate [cytosol] + Phosphatidylethanolamine (ditetradecanoyl, n-C14:0) [periplasm]. Phosphatidylethanolamine transport via ABC system (n-C14:0, periplasm), encoded by WP_034942330.1 or WP_051445529.1.
- ATP [cytosol] + H2O [cytosol] + Phosphatidylethanolamine (ditetradec-7-enoyl, n-C14:1) [cytosol] → ADP [cytosol] + H+ [cytosol] + Phosphate [cytosol] + Phosphatidylethanolamine (ditetradec-7-enoyl, n-C14:1) [periplasm]. Phosphatidylethanolamine transport via ABC system (n-C14:1, periplasm), encoded by WP_034942330.1 or WP_051445529.1.
- ATP [cytosol] + H2O [cytosol] + Phosphatidylethanolamine (dihexadecanoyl, n-C16:0) [cytosol] → ADP [cytosol] + H+ [cytosol] + Phosphate [cytosol] + Phosphatidylethanolamine (dihexadecanoyl, n-C16:0) [periplasm]. Phosphatidylethanolamine transport via ABC system (n-C16:0, periplasm), encoded by WP_034942330.1 or WP_051445529.1.
- ATP [cytosol] + H2O [cytosol] + Phosphatidylethanolamine (dihexadec-9enoyl, n-C16:1) [cytosol] → ADP [cytosol] + H+ [cytosol] + Phosphate [cytosol] + Phosphatidylethanolamine (dihexadec-9enoyl, n-C16:1) [periplasm]. Phosphatidylethanolamine transport via ABC system (n-C16:1, periplasm), encoded by WP_034942330.1 or WP_051445529.1.
- ATP [cytosol] + H2O [cytosol] + Phosphatidylethanolamine (dioctadecanoyl, n-C18:0) [cytosol] → ADP [cytosol] + H+ [cytosol] + Phosphate [cytosol] + Phosphatidylethanolamine (dioctadecanoyl, n-C18:0) [periplasm]. Phosphatidylethanolamine transport via ABC system (n-C18:0, periplasm), encoded by WP_034942330.1 or WP_051445529.1.
- ATP [cytosol] + H2O [cytosol] + Phosphatidylethanolamine (dioctadec-11-enoyl, n-C18:1) [cytosol] → ADP [cytosol] + H+ [cytosol] + Phosphate [cytosol] + Phosphatidylethanolamine (dioctadec-11-enoyl, n-C18:1) [periplasm]. Phosphatidylethanolamine transport via ABC system (n-C18:1, periplasm), encoded by WP_034942330.1 or WP_051445529.1.
- ATP [cytosol] + H2O [cytosol] + Phosphatidylglycerol (ditetradec-7-enoyl, n-C14:1) [cytosol] → ADP [cytosol] + H+ [cytosol] + Phosphate [cytosol] + Phosphatidylglycerol (ditetradec-7-enoyl, n-C14:1) [periplasm]. Phosphatidylglycerol transport via ABC system (n-C14:1, periplasm), encoded by WP_034942330.1 or WP_051445529.1.
- ATP [cytosol] + H2O [cytosol] + Putrescine [periplasm] → ADP [cytosol] + H+ [cytosol] + Phosphate [cytosol] + Putrescine [cytosol]. Putrescine transport via ABC system (periplasm) (EC 3.6.3.31), encoded by WP_084027477.1.
- Ornithine [cytosol] + Putrescine [periplasm] ⇌ Putrescine [cytosol] + Ornithine [periplasm]. Putrescine/ornithine antiporter (periplasm), no gene assigned.
- H+ [periplasm] + L-Tyrosine [periplasm] ⇌ H+ [cytosol] + L-Tyrosine [cytosol]. L-tyrosine reversible transport via proton symport (periplasm), no gene assigned.
- H+ [periplasm] + 4-Hydroxybenzoate [periplasm] ⇌ 4-Hydroxybenzoate [cytosol] + H+ [cytosol]. UHBZ1t LPAREN pp RPAREN, no gene assigned.
- ATP [cytosol] + Reduced glutathione [cytosol] + H2O [cytosol] → ADP [cytosol] + H+ [cytosol] + Phosphate [cytosol] + Reduced glutathione [periplasm]. Glutathione export via ABC system (cytoplasm to periplasm), encoded by WP_051445529.1.
- ATP [cytosol] + H2O [cytosol] + Reduced glutathione [periplasm] → ADP [cytosol] + Reduced glutathione [cytosol] + H+ [cytosol] + Phosphate [cytosol]. Reduced glutathione via ABC system (periplasm), no gene assigned.

Genes: WP_024863294.1, WP_051445529.1, WP_034942330.1, WP_084027477.1